# Vesicle trafficking > post-Golgi trafficking > clathrin coated vesicle (CCV) machinery > clathrin triskelion structure > light chain

Organism: Miscanthus sinensis
Source: MapMan bin assignment (PLAZA 5.0)

Genes assigned to this bin (6):
Misin03G110900 Misin04G122000 Misin11G249000 Misin12G276600 Misin18G282100 Misin19G275900

Identifier: 22.3.1.1.2
Parent bin: Vesicle trafficking > post-Golgi trafficking > clathrin coated vesicle (CCV) machinery > clathrin triskelion structure
